Organism: Actinomyces urogenitalis DSM 15434. Proteins placed by automatic annotation (unreviewed entries).

Sub-pathway: UDP from UMP (UMPK route)
Step 1 of 1: UMP kinase (EC 2.7.4.22). Genes: pyrH (HMPREF0058_1755, C0W7B1)
  UMP + ATP = UDP + ADP [RHEA:24400]

Sub-pathway: CTP from UDP
Step 2 of 2: CTP synthase (glutamine hydrolyzing) (EC 6.3.4.2). Genes: pyrG (HMPREF0058_0597, C0W403)
  UTP + L-glutamine + ATP + H2O = CTP + L-glutamate + ADP + phosphate + 2 H(+) [RHEA:26426]
  L-glutamine + H2O = L-glutamate + NH4(+) [RHEA:15889]
  UTP + NH4(+) + ATP = CTP + ADP + phosphate + 2 H(+) [RHEA:16597]

Pathway: CTP biosynthesis via de novo pathway (pyrimidine metabolism) in Actinomyces urogenitalis DSM 15434.
